ecModel_batch_improved (Yeast-Species-GEMs, ec_Komagataella_pastoris_GEM): Terpenoid backbone biosynthesis
Organism: Komagataella phaffii GS115
84 reactions and 14 genes.

1. trans-pentaprenyltranstransferase (r_1047), EC 2.5.1.-
   isopentenyl diphosphate + pentaprenyl diphosphate -> diphosphate + hexaprenyl diphosphate  (mitochondrion)
   Genes: PAS_chr4_0819

2. acetyl-CoA C-acetyltransferase (r_0103), EC 2.3.1.9
   2 acetyl-CoA -> acetoacetyl-CoA + CoA  (cytoplasm)
   Genes: PAS_chr1-4_0304

3. acetyl-CoA C-acetyltransferase (reversible) (r_0103_REV), EC 2.3.1.9
   acetoacetyl-CoA + CoA -> 2 acetyl-CoA  (cytoplasm)
   Genes: PAS_chr1-4_0304

4. hydroxymethylglutaryl CoA synthase (No1) (r_0559No1)
   acetoacetyl-CoA + acetyl-CoA + H2O + 6.0386e-05 prot_C4QZX5 -> 3-hydroxy-3-methylglutaryl-CoA + CoA + H+  (cytoplasm)
   Genes: PAS_chr2-1_0191

5. hydroxymethylglutaryl CoA reductase (No1) (r_0558No1)
   3-hydroxy-3-methylglutaryl-CoA + 2 H+ + 2 NADPH + 1.9026e-08 prot_C4R2G3 -> (R)-mevalonate + CoA + 2 NADP(+)  (cytoplasm)
   Genes: PAS_chr2-2_0476

6. mevalonate kinase (atp) (No1) (r_0735No1)
   (R)-mevalonate + ATP + 1.8408e-06 prot_C4QVH7 -> (R)-5-phosphomevalonic acid + ADP + H+  (cytoplasm)
   Genes: PAS_chr1-3_0187

7. phosphomevalonate kinase (No1) (r_0904No1)
   (R)-5-phosphomevalonic acid + ATP + 8.1699e-05 prot_C4R264 -> (R)-5-diphosphomevalonic acid + ADP  (cytoplasm)
   Genes: PAS_chr2-2_0318

8. mevalonate pyrophoshate decarboxylase (No1) (r_0739No1)
   (R)-5-diphosphomevalonic acid + ATP + 4.7081e-05 prot_C4QX63 -> ADP + CO2 + isopentenyl diphosphate + phosphate  (cytoplasm)
   Genes: PAS_chr1-4_0003

9. farnesyltranstransferase (r_0373), EC 2.5.1.-, 2.5.1.1, 2.5.1.10, 2.5.1.29
   farnesyl diphosphate + isopentenyl diphosphate -> geranylgeranyl diphosphate + diphosphate  (cytoplasm)
   Genes: PAS_chr3_1007

10. dimethylallyltranstransferase (No1) (r_0355No1)
   isopentenyl diphosphate + prenyl diphosphate(3-) + 8.2919e-06 prot_C4QY32 -> diphosphate + geranyl diphosphate  (cytoplasm)
   Genes: PAS_chr1-4_0314

11. geranyltranstransferase (No1) (r_0462No1)
   geranyl diphosphate + isopentenyl diphosphate + 6.3857e-06 prot_C4QY32 -> farnesyl diphosphate + diphosphate  (cytoplasm)
   Genes: PAS_chr1-4_0314

12. isopentenyl-diphosphate D-isomerase (No1) (r_0667No1)
   isopentenyl diphosphate + 9.2902e-09 prot_C4QYF6 -> prenyl diphosphate(3-)  (cytoplasm)
   Genes: PAS_chr1-4_0429

13. isopentenyl-diphosphate D-isomerase (reversible) (No1) (r_0667_REVNo1)
   prenyl diphosphate(3-) + 9.2902e-09 prot_C4QYF6 -> isopentenyl diphosphate  (cytoplasm)
   Genes: PAS_chr1-4_0429

14. mevalonate kinase (ctp) (No1) (r_0736No1)
   (R)-mevalonate + CTP + 1.9317e-06 prot_C4QVH7 -> (R)-5-phosphomevalonic acid + CDP + H+  (cytoplasm)
   Genes: PAS_chr1-3_0187

15. mevalonate kinase (gtp) (No1) (r_0737No1)
   (R)-mevalonate + GTP + 1.9317e-06 prot_C4QVH7 -> (R)-5-phosphomevalonic acid + GDP + H+  (cytoplasm)
   Genes: PAS_chr1-3_0187

16. mevalonate kinase (UTP) (No1) (r_0738No1)
   (R)-mevalonate + UTP + 1.9317e-06 prot_C4QVH7 -> (R)-5-phosphomevalonic acid + H+ + UDP  (cytoplasm)
   Genes: PAS_chr1-3_0187

17. acetyl-CoA C-acetyltransferase (r_0104), EC 2.3.1.9
   2 acetyl-CoA -> acetoacetyl-CoA + CoA  (mitochondrion)
   Genes: PAS_chr1-4_0304

18. acetyl-CoA C-acetyltransferase (reversible) (r_0104_REV), EC 2.3.1.9
   acetoacetyl-CoA + CoA -> 2 acetyl-CoA  (mitochondrion)
   Genes: PAS_chr1-4_0304

19. hydroxymethylglutaryl CoA synthase (No1) (r_0560No1)
   acetoacetyl-CoA [mitochondrion] + acetyl-CoA [mitochondrion] + H2O [mitochondrion] + 6.0386e-05 prot_C4QZX5 [cytoplasm] -> 3-hydroxy-3-methylglutaryl-CoA [mitochondrion] + CoA [mitochondrion] + H+ [mitochondrion]
   Genes: PAS_chr2-1_0191

20. CAAX farnesyltransferase (No1) (r_0249No1)
   4-hydroxybenzoate + nonaprenyl diphosphate + 2.7778e-06 prot_C4QVI2 + 2.7778e-06 prot_C4R549 -> diphosphate + 2 H+ + nonaprenyl 4-hydroxybenzoate  (cytoplasm)
   Genes: PAS_chr3_0636 and PAS_chr1-3_0192

21. CAAX farnesyltransferase (reversible) (No1) (r_0249_REVNo1)
   diphosphate + 2 H+ + nonaprenyl 4-hydroxybenzoate + 2.7778e-06 prot_C4QVI2 + 2.7778e-06 prot_C4R549 -> 4-hydroxybenzoate + nonaprenyl diphosphate  (cytoplasm)
   Genes: PAS_chr3_0636 and PAS_chr1-3_0192

22. cis-prenyltransferase step 01 (arm) (arm_r_0281)
   farnesyl diphosphate + isopentenyl diphosphate -> pmet_r_0281  (lipid particle)
   Genes: PAS_chr4_0818 or PAS_chr1-1_0424

23. cis-prenyltransferase step 01 (No1) (r_0281No1)
   pmet_r_0281 [lipid particle] + 3.5251e-07 prot_C4R914 [cytoplasm] -> diphosphate [lipid particle] + geranylgeranyl diphosphate [lipid particle]
   Genes: PAS_chr4_0818

24. cis-prenyltransferase step 02 (arm) (arm_r_0282)
   geranylgeranyl diphosphate + isopentenyl diphosphate -> pmet_r_0282  (lipid particle)
   Genes: PAS_chr4_0818 or PAS_chr1-1_0424

25. cis-prenyltransferase step 02 (No1) (r_0282No1)
   3.5251e-07 prot_C4R914 [cytoplasm] + pmet_r_0282 [lipid particle] -> diphosphate [lipid particle] + pentaprenyl diphosphate [lipid particle]
   Genes: PAS_chr4_0818

26. cis-prenyltransferase step 03 (arm) (arm_r_0283)
   isopentenyl diphosphate + pentaprenyl diphosphate -> pmet_r_0283  (lipid particle)
   Genes: PAS_chr4_0818 or PAS_chr1-1_0424

27. cis-prenyltransferase step 03 (No1) (r_0283No1)
   3.5251e-07 prot_C4R914 [cytoplasm] + pmet_r_0283 [lipid particle] -> diphosphate [lipid particle] + hexaprenyl diphosphate [lipid particle]
   Genes: PAS_chr4_0818

28. cis-prenyltransferase step 04 (arm) (arm_r_0284)
   hexaprenyl diphosphate + isopentenyl diphosphate -> pmet_r_0284  (lipid particle)
   Genes: PAS_chr4_0818 or PAS_chr1-1_0424

29. cis-prenyltransferase step 04 (No1) (r_0284No1)
   3.5251e-07 prot_C4R914 [cytoplasm] + pmet_r_0284 [lipid particle] -> diphosphate [lipid particle] + heptaprenyl diphosphate [lipid particle]
   Genes: PAS_chr4_0818

30. cis-prenyltransferase step 05 (arm) (arm_r_0285)
   heptaprenyl diphosphate + isopentenyl diphosphate -> pmet_r_0285  (lipid particle)
   Genes: PAS_chr4_0818 or PAS_chr1-1_0424

31. cis-prenyltransferase step 05 (No1) (r_0285No1)
   3.5251e-07 prot_C4R914 [cytoplasm] + pmet_r_0285 [lipid particle] -> diphosphate [lipid particle] + octaprenyl diphosphate [lipid particle]
   Genes: PAS_chr4_0818

32. cis-prenyltransferase step 06 (arm) (arm_r_0286)
   isopentenyl diphosphate + octaprenyl diphosphate -> pmet_r_0286  (lipid particle)
   Genes: PAS_chr4_0818 or PAS_chr1-1_0424

33. cis-prenyltransferase step 06 (No1) (r_0286No1)
   3.5251e-07 prot_C4R914 [cytoplasm] + pmet_r_0286 [lipid particle] -> diphosphate [lipid particle] + nonaprenyl diphosphate [lipid particle]
   Genes: PAS_chr4_0818

34. cis-prenyltransferase step 07 (arm) (arm_r_0287)
   isopentenyl diphosphate + nonaprenyl diphosphate -> pmet_r_0287  (lipid particle)
   Genes: PAS_chr4_0818 or PAS_chr1-1_0424

35. cis-prenyltransferase step 07 (No1) (r_0287No1)
   3.5251e-07 prot_C4R914 [cytoplasm] + pmet_r_0287 [lipid particle] -> decaprenyl diphosphate [lipid particle] + diphosphate [lipid particle]
   Genes: PAS_chr4_0818

36. cis-prenyltransferase step 08 (arm) (arm_r_0288)
   decaprenyl diphosphate + isopentenyl diphosphate -> pmet_r_0288  (lipid particle)
   Genes: PAS_chr4_0818 or PAS_chr1-1_0424

37. cis-prenyltransferase step 08 (No1) (r_0288No1)
   3.5251e-07 prot_C4R914 [cytoplasm] + pmet_r_0288 [lipid particle] -> diphosphate [lipid particle] + undecaprenyl diphosphate [lipid particle]
   Genes: PAS_chr4_0818

38. cis-prenyltransferase step 09 (arm) (arm_r_0289)
   isopentenyl diphosphate + undecaprenyl diphosphate -> pmet_r_0289  (lipid particle)
   Genes: PAS_chr4_0818 or PAS_chr1-1_0424

39. cis-prenyltransferase step 09 (No1) (r_0289No1)
   3.5251e-07 prot_C4R914 [cytoplasm] + pmet_r_0289 [lipid particle] -> diphosphate [lipid particle] + dodecaprenyl diphosphate [lipid particle]
   Genes: PAS_chr4_0818

40. cis-prenyltransferase step 10 (arm) (arm_r_0290)
   dodecaprenyl diphosphate + isopentenyl diphosphate -> pmet_r_0290  (lipid particle)
   Genes: PAS_chr4_0818 or PAS_chr1-1_0424

41. cis-prenyltransferase step 10 (No1) (r_0290No1)
   3.5251e-07 prot_C4R914 [cytoplasm] + pmet_r_0290 [lipid particle] -> diphosphate [lipid particle] + tridecaprenyl diphosphate [lipid particle]
   Genes: PAS_chr4_0818

42. cis-prenyltransferase step 11 (arm) (arm_r_0291)
   isopentenyl diphosphate + tridecaprenyl diphosphate -> pmet_r_0291  (lipid particle)
   Genes: PAS_chr4_0818 or PAS_chr1-1_0424

43. cis-prenyltransferase step 11 (No1) (r_0291No1)
   3.5251e-07 prot_C4R914 [cytoplasm] + pmet_r_0291 [lipid particle] -> diphosphate [lipid particle] + tetradecaprenyl diphosphate [lipid particle]
   Genes: PAS_chr4_0818

44. cis-prenyltransferase step 12 (arm) (arm_r_0292)
   isopentenyl diphosphate + tetradecaprenyl diphosphate -> pmet_r_0292  (lipid particle)
   Genes: PAS_chr4_0818 or PAS_chr1-1_0424

45. cis-prenyltransferase step 12 (No1) (r_0292No1)
   3.5251e-07 prot_C4R914 [cytoplasm] + pmet_r_0292 [lipid particle] -> diphosphate [lipid particle] + pentadecaprenyl diphosphate [lipid particle]
   Genes: PAS_chr4_0818

46. cis-prenyltransferase step 13 (arm) (arm_r_0293)
   isopentenyl diphosphate + pentadecaprenyl diphosphate -> pmet_r_0293  (lipid particle)
   Genes: PAS_chr4_0818 or PAS_chr1-1_0424

47. cis-prenyltransferase step 13 (No1) (r_0293No1)
   3.5251e-07 prot_C4R914 [cytoplasm] + pmet_r_0293 [lipid particle] -> diphosphate [lipid particle] + hexadecaprenyl diphosphate [lipid particle]
   Genes: PAS_chr4_0818

48. cis-prenyltransferase step 14 (arm) (arm_r_0294)
   hexadecaprenyl diphosphate + isopentenyl diphosphate -> pmet_r_0294  (lipid particle)
   Genes: PAS_chr4_0818 or PAS_chr1-1_0424

49. cis-prenyltransferase step 14 (No1) (r_0294No1)
   3.5251e-07 prot_C4R914 [cytoplasm] + pmet_r_0294 [lipid particle] -> diphosphate [lipid particle] + heptadecaprenyl diphosphate [lipid particle]
   Genes: PAS_chr4_0818

50. cis-prenyltransferase step 15 (arm) (arm_r_0295)
   heptadecaprenyl diphosphate + isopentenyl diphosphate -> pmet_r_0295  (lipid particle)
   Genes: PAS_chr4_0818 or PAS_chr1-1_0424

51. cis-prenyltransferase step 15 (No1) (r_0295No1)
   3.5251e-07 prot_C4R914 [cytoplasm] + pmet_r_0295 [lipid particle] -> diphosphate [lipid particle] + octadecaprenyl diphosphate [lipid particle]
   Genes: PAS_chr4_0818

52. cis-prenyltransferase step 16 (arm) (arm_r_0296)
   isopentenyl diphosphate + octadecaprenyl diphosphate -> pmet_r_0296  (lipid particle)
   Genes: PAS_chr4_0818 or PAS_chr1-1_0424

53. cis-prenyltransferase step 16 (No1) (r_0296No1)
   3.5251e-07 prot_C4R914 [cytoplasm] + pmet_r_0296 [lipid particle] -> diphosphate [lipid particle] + nonadecaprenyl diphosphate [lipid particle]
   Genes: PAS_chr4_0818

54. cis-prenyltransferase step 17 (arm) (arm_r_0297)
   isopentenyl diphosphate + nonadecaprenyl diphosphate -> pmet_r_0297  (lipid particle)
   Genes: PAS_chr4_0818 or PAS_chr1-1_0424

55. cis-prenyltransferase step 17 (No1) (r_0297No1)
   3.5251e-07 prot_C4R914 [cytoplasm] + pmet_r_0297 [lipid particle] -> diphosphate [lipid particle] + icosaprenyl diphosphate [lipid particle]
   Genes: PAS_chr4_0818

56. cis-prenyltransferase step 18 (arm) (arm_r_0298)
   icosaprenyl diphosphate + isopentenyl diphosphate -> pmet_r_0298  (lipid particle)
   Genes: PAS_chr4_0818 or PAS_chr1-1_0424

57. cis-prenyltransferase step 18 (No1) (r_0298No1)
   3.5251e-07 prot_C4R914 [cytoplasm] + pmet_r_0298 [lipid particle] -> diphosphate [lipid particle] + henicosaprenyl diphosphate [lipid particle]
   Genes: PAS_chr4_0818

58. cis-prenyltransferase step 19 (arm) (arm_r_0299)
   henicosaprenyl diphosphate + isopentenyl diphosphate -> pmet_r_0299  (lipid particle)
   Genes: PAS_chr4_0818 or PAS_chr1-1_0424

59. cis-prenyltransferase step 19 (No1) (r_0299No1)
   3.5251e-07 prot_C4R914 [cytoplasm] + pmet_r_0299 [lipid particle] -> diphosphate [lipid particle] + docosaprenyl diphosphate [lipid particle]
   Genes: PAS_chr4_0818

60. cis-prenyltransferase step 19 (No2) (r_0299No2)
   3.5251e-07 prot_C4QX29 [cytoplasm] + pmet_r_0299 [lipid particle] -> diphosphate [lipid particle] + docosaprenyl diphosphate [lipid particle]
   Genes: PAS_chr1-1_0424

61. cis-prenyltransferase step 18 (No2) (r_0298No2)
   3.5251e-07 prot_C4QX29 [cytoplasm] + pmet_r_0298 [lipid particle] -> diphosphate [lipid particle] + henicosaprenyl diphosphate [lipid particle]
   Genes: PAS_chr1-1_0424

62. cis-prenyltransferase step 17 (No2) (r_0297No2)
   3.5251e-07 prot_C4QX29 [cytoplasm] + pmet_r_0297 [lipid particle] -> diphosphate [lipid particle] + icosaprenyl diphosphate [lipid particle]
   Genes: PAS_chr1-1_0424

63. cis-prenyltransferase step 16 (No2) (r_0296No2)
   3.5251e-07 prot_C4QX29 [cytoplasm] + pmet_r_0296 [lipid particle] -> diphosphate [lipid particle] + nonadecaprenyl diphosphate [lipid particle]
   Genes: PAS_chr1-1_0424

64. cis-prenyltransferase step 15 (reversible) (arm) (arm_r_0295_REV)
   diphosphate + octadecaprenyl diphosphate -> pmet_r_0295_REV  (lipid particle)
   Genes: PAS_chr4_0818 or PAS_chr1-1_0424

65. cis-prenyltransferase step 15 (reversible) (No1) (r_0295_REVNo1)
   1.9841e-08 prot_C4R914 [cytoplasm] + pmet_r_0295_REV [lipid particle] -> heptadecaprenyl diphosphate [lipid particle] + isopentenyl diphosphate [lipid particle]
   Genes: PAS_chr4_0818

66. cis-prenyltransferase step 14 (reversible) (arm) (arm_r_0294_REV)
   diphosphate + heptadecaprenyl diphosphate -> pmet_r_0294_REV  (lipid particle)
   Genes: PAS_chr4_0818 or PAS_chr1-1_0424

67. cis-prenyltransferase step 14 (reversible) (No1) (r_0294_REVNo1)
   1.9841e-08 prot_C4R914 [cytoplasm] + pmet_r_0294_REV [lipid particle] -> hexadecaprenyl diphosphate [lipid particle] + isopentenyl diphosphate [lipid particle]
   Genes: PAS_chr4_0818

68. cis-prenyltransferase step 14 (reversible) (No2) (r_0294_REVNo2)
   1.9841e-08 prot_C4QX29 [cytoplasm] + pmet_r_0294_REV [lipid particle] -> hexadecaprenyl diphosphate [lipid particle] + isopentenyl diphosphate [lipid particle]
   Genes: PAS_chr1-1_0424

69. cis-prenyltransferase step 15 (reversible) (No2) (r_0295_REVNo2)
   1.9841e-08 prot_C4QX29 [cytoplasm] + pmet_r_0295_REV [lipid particle] -> heptadecaprenyl diphosphate [lipid particle] + isopentenyl diphosphate [lipid particle]
   Genes: PAS_chr1-1_0424

70. cis-prenyltransferase step 15 (No2) (r_0295No2)
   3.5251e-07 prot_C4QX29 [cytoplasm] + pmet_r_0295 [lipid particle] -> diphosphate [lipid particle] + octadecaprenyl diphosphate [lipid particle]
   Genes: PAS_chr1-1_0424

71. cis-prenyltransferase step 14 (No2) (r_0294No2)
   3.5251e-07 prot_C4QX29 [cytoplasm] + pmet_r_0294 [lipid particle] -> diphosphate [lipid particle] + heptadecaprenyl diphosphate [lipid particle]
   Genes: PAS_chr1-1_0424

72. cis-prenyltransferase step 13 (No2) (r_0293No2)
   3.5251e-07 prot_C4QX29 [cytoplasm] + pmet_r_0293 [lipid particle] -> diphosphate [lipid particle] + hexadecaprenyl diphosphate [lipid particle]
   Genes: PAS_chr1-1_0424

73. cis-prenyltransferase step 12 (No2) (r_0292No2)
   3.5251e-07 prot_C4QX29 [cytoplasm] + pmet_r_0292 [lipid particle] -> diphosphate [lipid particle] + pentadecaprenyl diphosphate [lipid particle]
   Genes: PAS_chr1-1_0424

74. cis-prenyltransferase step 11 (No2) (r_0291No2)
   3.5251e-07 prot_C4QX29 [cytoplasm] + pmet_r_0291 [lipid particle] -> diphosphate [lipid particle] + tetradecaprenyl diphosphate [lipid particle]
   Genes: PAS_chr1-1_0424

75. cis-prenyltransferase step 10 (No2) (r_0290No2)
   3.5251e-07 prot_C4QX29 [cytoplasm] + pmet_r_0290 [lipid particle] -> diphosphate [lipid particle] + tridecaprenyl diphosphate [lipid particle]
   Genes: PAS_chr1-1_0424

76. cis-prenyltransferase step 09 (No2) (r_0289No2)
   3.5251e-07 prot_C4QX29 [cytoplasm] + pmet_r_0289 [lipid particle] -> diphosphate [lipid particle] + dodecaprenyl diphosphate [lipid particle]
   Genes: PAS_chr1-1_0424

77. cis-prenyltransferase step 08 (No2) (r_0288No2)
   3.5251e-07 prot_C4QX29 [cytoplasm] + pmet_r_0288 [lipid particle] -> diphosphate [lipid particle] + undecaprenyl diphosphate [lipid particle]
   Genes: PAS_chr1-1_0424

78. cis-prenyltransferase step 07 (No2) (r_0287No2)
   3.5251e-07 prot_C4QX29 [cytoplasm] + pmet_r_0287 [lipid particle] -> decaprenyl diphosphate [lipid particle] + diphosphate [lipid particle]
   Genes: PAS_chr1-1_0424

79. cis-prenyltransferase step 06 (No2) (r_0286No2)
   3.5251e-07 prot_C4QX29 [cytoplasm] + pmet_r_0286 [lipid particle] -> diphosphate [lipid particle] + nonaprenyl diphosphate [lipid particle]
   Genes: PAS_chr1-1_0424

80. cis-prenyltransferase step 05 (No2) (r_0285No2)
   3.5251e-07 prot_C4QX29 [cytoplasm] + pmet_r_0285 [lipid particle] -> diphosphate [lipid particle] + octaprenyl diphosphate [lipid particle]
   Genes: PAS_chr1-1_0424

81. cis-prenyltransferase step 04 (No2) (r_0284No2)
   3.5251e-07 prot_C4QX29 [cytoplasm] + pmet_r_0284 [lipid particle] -> diphosphate [lipid particle] + heptaprenyl diphosphate [lipid particle]
   Genes: PAS_chr1-1_0424

82. cis-prenyltransferase step 03 (No2) (r_0283No2)
   3.5251e-07 prot_C4QX29 [cytoplasm] + pmet_r_0283 [lipid particle] -> diphosphate [lipid particle] + hexaprenyl diphosphate [lipid particle]
   Genes: PAS_chr1-1_0424

83. cis-prenyltransferase step 02 (No2) (r_0282No2)
   3.5251e-07 prot_C4QX29 [cytoplasm] + pmet_r_0282 [lipid particle] -> diphosphate [lipid particle] + pentaprenyl diphosphate [lipid particle]
   Genes: PAS_chr1-1_0424

84. cis-prenyltransferase step 01 (No2) (r_0281No2)
   pmet_r_0281 [lipid particle] + 3.5251e-07 prot_C4QX29 [cytoplasm] -> diphosphate [lipid particle] + geranylgeranyl diphosphate [lipid particle]
   Genes: PAS_chr1-1_0424

Genes: PAS_chr1-4_0304, PAS_chr3_1007, PAS_chr4_0819, PAS_chr3_0636, PAS_chr1-3_0192, PAS_chr4_0818, PAS_chr1-1_0424, PAS_chr1-4_0314, PAS_chr2-2_0476, PAS_chr2-1_0191, PAS_chr1-4_0429, PAS_chr1-3_0187, PAS_chr1-4_0003, PAS_chr2-2_0318